Organism: Ixodes ricinus. Proteins placed by automatic annotation (unreviewed entries).

Sub-pathway: IMP from AMP
Step 1 of 1: AMP deaminase (EC 3.5.4.6). Genes: A0A0K8RM77
  AMP + H2O + H(+) = IMP + NH4(+) [RHEA:14777]

Sub-pathway: IMP from hypoxanthine
Step 1 of 1: hypoxanthine phosphoribosyltransferase (EC 2.4.2.8). Genes: A0A0K8RKP0
  IMP + diphosphate = hypoxanthine + 5-phospho-alpha-D-ribose 1-diphosphate [RHEA:17973]

Not placed at a step:
Other members. Genes: V5IFP5

Pathway: IMP biosynthesis via salvage pathway (purine metabolism) in Ixodes ricinus.
